Organism: Phytohabitans suffuscus. Proteins placed by automatic annotation (unreviewed entries).

Member: UDP-glucose 4-epimerase (EC 5.1.3.2). Genes: Psuf_026270 (A0A6F8YGP5)
  UDP-alpha-D-glucose = UDP-alpha-D-galactose [RHEA:22168]

Pathway: galactose metabolism (carbohydrate metabolism) in Phytohabitans suffuscus.
